# Protein homeostasis > proteolysis > metallopeptidase activities > aminopeptidase activities

Organism: Daucus carota
Source: MapMan bin assignment (PLAZA 5.0)

Protein homeostasis > proteolysis > metallopeptidase activities > aminopeptidase activities > M24-class methionyl aminopeptidase (MAP1) (2):
DCAR_008547, DCAR_030077

Protein homeostasis > proteolysis > metallopeptidase activities > aminopeptidase activities > M24-class methionyl aminopeptidase (MAP2) (1):
DCAR_005465

Protein homeostasis > proteolysis > metallopeptidase activities > aminopeptidase activities > M17-class leucyl aminopeptidase (LAP) (1):
DCAR_017910

Protein homeostasis > proteolysis > metallopeptidase activities > aminopeptidase activities > M18-class aspartyl aminopeptidase (DAP) (2):
- DCAR_007477
- DCAR_003927

Protein homeostasis > proteolysis > metallopeptidase activities > aminopeptidase activities > M1-class neutral/aromatic-hydroxyl amino acid aminopeptidase (5):
- DCAR_006479
- DCAR_008371
- DCAR_008372
- DCAR_003141
- DCAR_007634

Protein homeostasis > proteolysis > metallopeptidase activities > aminopeptidase activities > M20-class IAA-amino acid hydrolase (11):
- DCAR_026370
- DCAR_012011
- DCAR_007106
- DCAR_020729
- DCAR_007105
- DCAR_031421
- DCAR_009171
- DCAR_007604
- DCAR_003557
- DCAR_012009
- DCAR_009170

Identifier: 19.4.5.6
Parent bin: Protein homeostasis > proteolysis > metallopeptidase activities
Child terms with annotated genes: Protein homeostasis > proteolysis > metallopeptidase activities > aminopeptidase activities > M24-class methionyl aminopeptidase (MAP1) (2); Protein homeostasis > proteolysis > metallopeptidase activities > aminopeptidase activities > M24-class methionyl aminopeptidase (MAP2) (1); Protein homeostasis > proteolysis > metallopeptidase activities > aminopeptidase activities > M17-class leucyl aminopeptidase (LAP) (1); Protein homeostasis > proteolysis > metallopeptidase activities > aminopeptidase activities > M18-class aspartyl aminopeptidase (DAP) (2); Protein homeostasis > proteolysis > metallopeptidase activities > aminopeptidase activities > M1-class neutral/aromatic-hydroxyl amino acid aminopeptidase (5); Protein homeostasis > proteolysis > metallopeptidase activities > aminopeptidase activities > M20-class IAA-amino acid hydrolase (11)
